Carbohydrate-active enzymes of one genome, by CAZy family (locus or protein name [GenBank protein]).
Glycoside Hydrolases (GH) in 51 proteins; GlycosylTransferases (GT) in 39 proteins; Carbohydrate Esterases (CE) in 5 proteins; Carbohydrate-Binding Modules (CBM) in 7 proteins

GH1
  MKJ05_22675 [WAD30953.1]
  MKJ05_21750 (BglA) [WAD30782.1]
  MKJ05_00505 [WAD31199.1]
  MKJ05_17385 [WAD29974.1]
GH2
  MKJ05_11870 [WAD33255.1]
  MKJ05_20540 (EbgA) [WAD30558.1]
GH3
  MKJ05_07850 (NagZ) [WAD32514.1]
  MKJ05_02290 (BglX) [WAD31524.1]
GH4
  MKJ05_15035 (MelA) [WAD29560.1]
  MKJ05_14500 [WAD29464.1]
  MKJ05_06715 [WAD32321.1]
GH5
  MKJ05_14570 (fragment) [WAD29478.1]
GH13
  MKJ05_14330 (TreC) [WAD29430.1]
  MKJ05_03310 (AmyA) [WAD31708.1]
  MKJ05_18260 (MalS) [WAD30131.1]
GH18
  MKJ05_06880 [WAD32350.1]
GH23
  MKJ05_00190 (MltF) [WAD31138.1]
  MKJ05_13550 (SltY) [WAD29286.1]
  MKJ05_03945 (EmtA) [WAD31827.1]
  MKJ05_21445 (MltC) [WAD30722.1]
GH23+CBM50+CBM50
  MKJ05_12390 (MltD) [WAD29073.1]
GH24
  MKJ05_07315 [WAD32431.1]
  MKJ05_23290 [WAD31064.1]
  MKJ05_18520 [WAD30182.1]
GH31
  MKJ05_17625 (YicI) [WAD30018.1]
  MKJ05_16370 [WAD29797.1]
  MKJ05_09290 [WAD32777.1]
GH32
  MKJ05_04095 [WAD31854.1]
GH37
  MKJ05_18535 [WAD30185.1]
  MKJ05_03990 [WAD31835.1]
GH38
  MKJ05_09845 (MngB) [WAD32878.1]
GH63
  MKJ05_20520 (YgjK) [WAD30555.1]
GH65
  MKJ05_04755 [WAD31969.1]
GH73
  MKJ05_08140 (FlgJ) [WAD32560.1]
GH77
  MKJ05_18955 (MalQ) [WAD30263.1]
GH91
  MKJ05_04100 [WAD31855.1]
GH102
  MKJ05_22150 (MltA) [WAD30853.1]
GH103
  MKJ05_22735 (MltB) [WAD30965.1]
GH105
  MKJ05_03610 [WAD31762.1]
GH186
  MKJ05_08295 (MdoG) [WAD33339.1]
  MKJ05_05090 [WAD32025.1]
GHnc
  MKJ05_18265 [WAD30132.1]
  MKJ05_21250 [WAD30687.1]
  MKJ05_24745 [WAD33547.1]
  MKJ05_17300 [WAD29957.1]
  MKJ05_14055 [WAD29380.1]
  MKJ05_08065 (YceG) [WAD32546.1]
GT2
  MKJ05_02630 (WcaE) [WAD31589.1]
  MKJ05_02610 (WcaA) [WAD31586.1]
  MKJ05_01680 (ArnC) [WAD31409.1]
  MKJ05_23055 [WAD31022.1]
  MKJ05_08290 (MdoH) [WAD32588.1]
  MKJ05_17815 [WAD30055.1]
  MKJ05_21905 (PgaC) (fragment) [WAD30809.1]
GT4
  MKJ05_23065 [WAD31024.1]
  MKJ05_23060 [WAD31023.1]
  MKJ05_17785 [WAD30049.1]
  MKJ05_02755 [WAD31610.1]
  MKJ05_02720 [WAD31604.1]
  MKJ05_02685 (WcaL) [WAD31598.1]
  MKJ05_21865 (TviE) [WAD33433.1]
GT5
  MKJ05_18915 (GlgA) [WAD30256.1]
GT8
  MKJ05_17800 [WAD30052.1]
  MKJ05_17805 [WAD30053.1]
  MKJ05_17795 [WAD30051.1]
GT9
  MKJ05_17825 (RfaC) [WAD30057.1]
  MKJ05_17810 (RfaQ) [WAD30054.1]
  MKJ05_17830 (RfaF) [WAD30058.1]
GT19
  MKJ05_12550 (LpxB) [WAD29098.1]
GT20
  MKJ05_03515 (OtsA) [WAD31744.1]
GT26
  MKJ05_16760 (RffM) [WAD29858.1]
GT28
  MKJ05_12980 (MurG) [WAD29179.1]
GT30
  MKJ05_17780 (WaaA) [WAD30048.1]
GT35
  MKJ05_18950 (MalP) [WAD30262.1]
  MKJ05_18920 (GlgP) [WAD30257.1]
GT51
  MKJ05_19065 (MrcA) [WAD30285.1]
  MKJ05_00400 (PbpC) [WAD31179.1]
  MKJ05_12710 (MrcB) [WAD29128.1]
  MKJ05_19960 (MtgA) [WAD30450.1]
GT56
  MKJ05_16770 [WAD29860.1]
GT83
  MKJ05_01665 (ArnT) [WAD31406.1]
GT119
  MKJ05_12985 (FtsW) [WAD29180.1]
  MKJ05_10265 (MrdB) [WAD32951.1]
GT120
  MKJ05_16765 (WzyE) [WAD29859.1]
GT121
  MKJ05_17820 [WAD30056.1]
GTnc
  MKJ05_02620 (WcaC) [WAD31588.1]
CE4+GH153
  MKJ05_21900 (PgaB) [WAD30808.1]
CE8
  MKJ05_09565 [WAD32831.1]
CE9
  MKJ05_10095 (NagA) [WAD32925.1]
  MKJ05_20295 (NagA) [WAD30513.1]
CE11
  MKJ05_12950 (LpxC) [WAD29173.1]
CBM34+GH13
  MKJ05_11515 (MalZ) [WAD33189.1]
CBM48+GH13
  MKJ05_18900 (GlgB) [WAD30253.1]
  MKJ05_18905 (GlgX) [WAD30254.1]
CBM50
  MKJ05_21820 (ActS) [WAD30795.1]
  MKJ05_22530 (NlpD) [WAD30924.1]
  MKJ05_07555 (MepM) [WAD32471.1]

The entry described above is Citrobacter braakii LBA3.